Cellulose degradation in Rhodotorula toruloides NP11

Class: Glycan metabolism. Proteins placed by automatic annotation (unreviewed entries).

Other members. Genes: RHTO_05582 (M7WLX6), RHTO_05581 (M7X597), RHTO_06637 (M7XDB8)
